# Cell cycle organisation > cell cycle control > cyclin-dependent regulation > cyclin activities > cyclin (CYCP)

Organism: Petunia axillaris
Source: MapMan bin assignment (PLAZA 5.0)

Genes assigned to this bin (6):
Peaxi162Scf00007g01226, Peaxi162Scf00037g00326, Peaxi162Scf00377g00013, Peaxi162Scf00641g00815, Peaxi162Scf00853g00423, Peaxi162Scf01305g00027

Identifier: 13.1.1.1.7
Parent bin: Cell cycle organisation > cell cycle control > cyclin-dependent regulation > cyclin activities
